Organism: Malus domestica. Proteins placed by automatic annotation (unreviewed entries).

Member: phosphoenolpyruvate carboxykinase (ATP) (EC 4.1.1.49). Genes: PCK2 (A0A1B1UZZ3), PCK1 (A0A1B1UZZ5), DVH24_016654 (A0A498HV07), DVH24_016537 (A0A498HW17), DVH24_033444 (A0A498JA17), DVH24_025067 (A0A498JNF7), DVH24_014531 (A0A498KQI8)
  oxaloacetate + ATP = phosphoenolpyruvate + ADP + CO2 [RHEA:18617]

Pathway: gluconeogenesis (carbohydrate biosynthesis) in Malus domestica.
